Organism: Pseudomethylobacillus aquaticus. Proteins placed by automatic annotation (unreviewed entries).

Member: phosphogluconate dehydratase (EC 4.2.1.12). Genes: edd (ED236_09935, A0A3N0UYY7)
  6-phospho-D-gluconate = 2-dehydro-3-deoxy-6-phospho-D-gluconate + H2O [RHEA:17277]

Pathway: Entner-Doudoroff pathway (carbohydrate metabolism) in Pseudomethylobacillus aquaticus.
